L-leucine degradation in Ceuthmochares aereus

Class: Amino-acid degradation. Proteins placed by automatic annotation (unreviewed entries).

Sub-pathway: (S)-3-hydroxy-3-methylglutaryl-CoA from 3-isovaleryl-CoA
Step 1 of 3: isovaleryl-CoA dehydrogenase (EC 1.3.8.4); short-chain acyl-CoA dehydrogenase (EC 1.3.8.1). Genes: Ivd (CEUAER_R12431, A0A7L4K904)
  3-methylbutanoyl-CoA + oxidized [electron-transfer flavoprotein] + H(+) = 3-methylbut-2-enoyl-CoA + reduced [electron-transfer flavoprotein] [RHEA:12276]
  hexanoyl-CoA + oxidized [electron-transfer flavoprotein] + H(+) = (2E)-hexenoyl-CoA + reduced [electron-transfer flavoprotein] [RHEA:43464]
  pentanoyl-CoA + oxidized [electron-transfer flavoprotein] + H(+) = (2E)-pentenoyl-CoA + reduced [electron-transfer flavoprotein] [RHEA:43456]
  butanoyl-CoA + oxidized [electron-transfer flavoprotein] + H(+) = (2E)-butenoyl-CoA + reduced [electron-transfer flavoprotein] [RHEA:24004]
Step 2 of 3: methylcrotonoyl-CoA carboxylase (EC 6.4.1.4). Genes: Mccc2 (CEUAER_R12239, A0A7L4JRE6)
  3-methylbut-2-enoyl-CoA + hydrogencarbonate + ATP = 3-methyl-(2E)-glutaconyl-CoA + ADP + phosphate + H(+) [RHEA:13589]
